AGORA2 Enterococcus faecalis ERR2221314: Alanine and aspartate metabolism
Organism: Enterococcus faecalis ERR2221314
5 reactions and 6 genes.

- L-alanine + glyoxylate → Glycine + Pyruvate in the cytosol. Alanine glyoxylate aminotransferase (irreversible) (EC 2.6.1.44), encoded by ERR2221314.contigs.RAST.CDS.434 and ERR2221314.contigs.RAST.CDS.434. MetaNetX MNXR574.
- L-alanine ⇌ D-alanine in the cytosol. Alanine Racemase (EC 5.1.1.1), encoded by ERR2221314.contigs.RAST.CDS.576. Rhea 20252; KEGG R00401; MetaNetX MNXR95693.
- 2 D-alanine + ATP → ADP + D-Alanyl-D-alanine + H+ + phosphate in the cytosol. D-alanine--D-alanine ligase (EC 6.3.2.4), no gene assigned. MetaNetX MNXR614.
- L-asparagine + H2O → L-aspartate + Ammonium in the cytosol. L-Asparagine Amidohydrolase / Cyanoamino Acid Metabolism / Nitrogen Metabolism Ec:3.5.1.1 Ec:3.5.1.38, encoded by ERR2221314.contigs.RAST.CDS.1307. MetaNetX MNXR81754.
- 2-Oxoglutarate + L-aspartate ⇌ L-glutamate + Oxaloacetate in the cytosol. Aspartate Transaminase (EC 2.6.1.1), encoded by ERR2221314.contigs.RAST.CDS.617 or ERR2221314.contigs.RAST.CDS.2534 or ERR2221314.contigs.RAST.CDS.1900. Rhea 21827; KEGG R00355; MetaNetX MNXR96079.